Organism: Solanum tuberosum
Source: MapMan bin assignment (PLAZA 5.0)

Genes assigned to this bin (2):
- LOC102583198 (plant UBX domain-containing protein 4)
- LOC102603772 (plant UBX domain-containing protein 4-like)

MapMan bin: Protein homeostasis > ubiquitin-proteasome system > membrane-associated protein degradation > inner nuclear membrane-associated protein degradation (INMAD) > substrate-to-CDC48 bridging factor (PUX3/4/5)
Identifier: 19.2.4.5.1
Parent bin: Protein homeostasis > ubiquitin-proteasome system > membrane-associated protein degradation > inner nuclear membrane-associated protein degradation (INMAD)
